Organism: Lysobacter arseniciresistens ZS79. Proteins placed by automatic annotation (unreviewed entries).

Member: glycine hydroxymethyltransferase (EC 2.1.2.1). Genes: glyA (N799_03830, A0A0A0EW30)
  (6R)-5,10-methylene-5,6,7,8-tetrahydrofolate + glycine + H2O = (6S)-5,6,7,8-tetrahydrofolate + L-serine [RHEA:15481]
Member: methylenetetrahydrofolate reductase (NADH) (EC 1.5.1.54); methylenetetrahydrofolate reductase [NAD(P)H] (EC 1.5.1.20). Genes: N799_08135 (A0A0A0F7S3)
  (6S)-5-methyl-5,6,7,8-tetrahydrofolate + NAD(+) = (6R)-5,10-methylene-5,6,7,8-tetrahydrofolate + NADH + H(+) [RHEA:19821]
Member: methylenetetrahydrofolate dehydrogenase (NADP(+)) (EC 1.5.1.5); methenyltetrahydrofolate cyclohydrolase (EC 3.5.4.9). Genes: folD (N799_00120, A0A0A0F8B8)
  (6R)-5,10-methylene-5,6,7,8-tetrahydrofolate + NADP(+) = (6R)-5,10-methenyltetrahydrofolate + NADPH [RHEA:22812]
  (6R)-5,10-methenyltetrahydrofolate + H2O = (6R)-10-formyltetrahydrofolate + H(+) [RHEA:23700]

Pathway: tetrahydrofolate interconversion (one-carbon metabolism) in Lysobacter arseniciresistens ZS79.
